# Lipopolysaccharide biosynthesis - Flavobacterium capsici
KEGG pathway fcj00540
Organism: Flavobacterium capsici (Prokaryotes > Bacteria > Bacteroidota > Flavobacterium)
Genes are placed on KEGG's reference pathway by orthology. The organism may not use every step.
Only part of this genome's gene assignments is listed here.
Class: Metabolism > Glycan biosynthesis and metabolism

Lipopolysaccharide (LPS) is the major component of the outer membrane of Gram-negative bacteria consisting of three domains: a hydrophobic anchor called lipid A, a non-repeating core oligosaccharide (OS) and a repetitive glycan polymer called O-antigen or O-polysaccharide (O-PS). The enzymes for the biosynthesis of lipid A are well conserved among Gram-negative bacterial species. The core OS connecting lipid A with O-antigen is divided into inner and outer parts. Five core types, K-12 and R1-R4, are identified in Escherichia coli, with the common inner part composed of Kdo (ketodeoxyoctulosonic acid) and Hep (heptose) residues and the outer part made of various sugar residues. O-antigen is the most variable part used for serotyping of pathogenic Escherichia coli, where about 170 types are known. All three domains are involved in toxicity, pathogenicity, antimicrobial resistance and other activities.

KDO2-lipid A biosynthesis, Raetz pathway, LpxL-LpxM type (module M00060, partly present)
1. UDP-N-acetyl-alpha-D-glucosamine => UDP-3-O-(3-hydroxytetradecanoyl)-N-acetylglucosamine. (3R)-3-Hydroxytetradecanoyl-[acyl-carrier protein] + UDP-N-acetyl-alpha-D-glucosamine <=> Acyl-carrier protein + UDP-3-O-(3-hydroxytetradecanoyl)-N-acetylglucosamine (R04567, EC 2.3.1.129). Catalysed by UDP-N-acetylglucosamine acyltransferase: lpxA (RN605_02580).
2. UDP-3-O-(3-hydroxytetradecanoyl)-N-acetylglucosamine => UDP-3-O-(3-hydroxytetradecanoyl)-D-glucosamine. UDP-3-O-(3-hydroxytetradecanoyl)-N-acetylglucosamine + H2O <=> UDP-3-O-(3-hydroxytetradecanoyl)-D-glucosamine + Acetate (R04587, EC 3.5.1.108). Catalysed by UDP-3-O-[3-hydroxymyristoyl] N-acetylglucosamine deacetylase / 3-hydroxyacyl-[acyl-carrier-protein] dehydratase: RN605_02585.
3. UDP-3-O-(3-hydroxytetradecanoyl)-D-glucosamine => UDP-2,3-bis(3-hydroxytetradecanoyl)glucosamine. UDP-3-O-(3-hydroxytetradecanoyl)-D-glucosamine + (3R)-3-Hydroxytetradecanoyl-[acyl-carrier protein] <=> UDP-2,3-bis(3-hydroxytetradecanoyl)glucosamine + Acyl-carrier protein (R04550, EC 2.3.1.191). Catalysed by UDP-3-O-[3-hydroxymyristoyl] glucosamine N-acyltransferase: RN605_02570, lpxD (RN605_02590).
4. UDP-2,3-bis(3-hydroxytetradecanoyl)glucosamine => Lipid X. UDP-2,3-bis(3-hydroxytetradecanoyl)glucosamine + H2O <=> UMP + Lipid X (R04549, EC 3.6.1.54). Catalysed by UDP-2,3-diacylglucosamine hydrolase: RN605_09020.
5. UDP-2,3-bis(3-hydroxytetradecanoyl)glucosamine + Lipid X => Lipid A disaccharide. UDP-2,3-bis(3-hydroxytetradecanoyl)glucosamine + Lipid X <=> UDP + Lipid A disaccharide (R04606, EC 2.4.1.182). Catalysed by lipid-A-disaccharide synthase: lpxB (RN605_11865).
6. Lipid A disaccharide => 2,3,2'3'-Tetrakis(3-hydroxytetradecanoyl)-D-glucosaminyl-1,6-beta-D-glucosamine 1,4'-bisphosphate. ATP + Lipid A disaccharide <=> ADP + 2,3,2'3'-Tetrakis(3-hydroxytetradecanoyl)-D-glucosaminyl-1,6-beta-D-glucosamine 1,4'-bisphosphate (R04657, EC 2.7.1.130). Catalysed by tetraacyldisaccharide 4'-kinase: lpxK (RN605_04490).
7. 2,3,2'3'-Tetrakis(3-hydroxytetradecanoyl)-D-glucosaminyl-1,6-beta-D-glucosamine 1,4'-bisphosphate => 3-Deoxy-D-manno-octulosonyl-lipid IV(A). 2,3,2'3'-Tetrakis(3-hydroxytetradecanoyl)-D-glucosaminyl-1,6-beta-D-glucosamine 1,4'-bisphosphate + CMP-3-deoxy-D-manno-octulosonate <=> 3-Deoxy-D-manno-octulosonyl-lipid IV(A) + CMP (R04658, EC 2.4.99.12). Catalysed by 3-deoxy-D-manno-octulosonic-acid transferase: RN605_08005.
8. 3-Deoxy-D-manno-octulosonyl-lipid IV(A) => KDO2-lipid IVA. 3-Deoxy-D-manno-octulosonyl-lipid IV(A) + CMP-3-deoxy-D-manno-octulosonate <=> KDO2-lipid IVA + CMP (R05074, EC 2.4.99.13). Catalysed by 3-deoxy-D-manno-octulosonic-acid transferase: RN605_08005.
9. KDO2-lipid IVA => Lauroyl-KDO2-lipid IV(A). Dodecanoyl-[acyl-carrier protein] + KDO2-lipid IVA <=> Lauroyl-KDO2-lipid IV(A) + Acyl-carrier protein (R05146, EC 2.3.1.241). Catalysed by Kdo2-lipid IVA lauroyltransferase/acyltransferase: RN605_13760.
10. Lauroyl-KDO2-lipid IV(A) => KDO2-lipid A. Reaction R05075.

Further reactions
* 1-Dephospho-KDO2-lipid A => 1-PEtN-KDO2-lipid A. Phosphatidylethanolamine + 1-Dephospho-KDO2-lipid A <=> Diacylglycerol + 1-PEtN-KDO2-lipid A (R12202, EC 2.7.8.43). Catalysed by lipid A ethanolaminephosphotransferase: eptA (RN605_02445).
* KDO2-lipid A => KDO2-lipid A 1-(2-aminoethyl diphosphate). Phosphatidylethanolamine + KDO2-lipid A <=> Diacylglycerol + KDO2-lipid A 1-(2-aminoethyl diphosphate) (R11555, EC 2.7.8.43). Catalysed by lipid A ethanolaminephosphotransferase: eptA.
* KDO2-lipid A 1-(2-aminoethyl diphosphate) => KDO2-lipid A 1,4'-bis(2-aminoethyl diphosphate). Phosphatidylethanolamine + KDO2-lipid A 1-(2-aminoethyl diphosphate) <=> Diacylglycerol + KDO2-lipid A 1,4'-bis(2-aminoethyl diphosphate) (R11557, EC 2.7.8.43). Catalysed by lipid A ethanolaminephosphotransferase: eptA.
* Octadecanoyl-[acyl-carrier protein] + H. pylori KDO2-lipid IVA <=> Stearoyl-KDO2-lipid IVA + Acyl-carrier protein (R12193, EC 2.3.1.-). Catalysed by Kdo2-lipid IVA lauroyltransferase/acyltransferase: RN605_13760.
* 3-Deoxy-D-manno-octulosonyl-lipid IV(A) + CMP-3-deoxy-D-manno-octulosonate <=> Di[3-deoxy-D-manno-octulosonyl]-lipid IV(A) + CMP (R06285, EC 2.4.99.13). Catalysed by 3-deoxy-D-manno-octulosonic-acid transferase: RN605_08005.
